Protein modification > glycosylation > C-linked glycosylation > C-glucosyltransferase (CGT)
Sorghum bicolor, MapMan bin assignment (PLAZA 5.0)

Identifier: 18.1.3.1
Parent bin: Protein modification > glycosylation > C-linked glycosylation

Genes assigned to this bin (5):
LOC8066139 LOC8073750 LOC8076408 LOC8076410 Sobic.010G012400
